One subsystem of EMBL GEMs Thiothrix lacustris DSM 21227, a genome-scale metabolic model of Thiothrix lacustris DSM 21227: 14 reactions and 11 genes.
The model file names no subsystems; reactions are grouped by the subsystem or pathway that their identifiers have in BiGG, VMH, KEGG or MetaCyc, so a group may be only a fragment of its pathway.

1. Glucose 6-phosphate dehydrogenase, EC 1.1.1.49
   D-Glucose 6-phosphate + NADP+ <-> 6-phospho-D-glucono-1,5-lactone + H+ + NADPH  (cytosol)
   Genes: WP_028487481.1 or WP_028488075.1

2. 6-phosphogluconolactonase, EC 3.1.1.31
   6-phospho-D-glucono-1,5-lactone + H2O -> 6-Phospho-D-gluconate + H+  (cytosol)
   Genes: WP_084260286.1

3. 6-phosphogluconate dehydratase, EC 4.2.1.12
   6-Phospho-D-gluconate -> 2-Dehydro-3-deoxy-D-gluconate 6-phosphate + H2O  (cytosol)
   Genes: WP_028488076.1

4. 2-dehydro-3-deoxy-phosphogluconate aldolase, EC 4.1.2.55
   2-Dehydro-3-deoxy-D-gluconate 6-phosphate -> Glyceraldehyde 3-phosphate + Pyruvate  (cytosol)
   Genes: WP_038140356.1

5. Transaldolase, EC 2.2.1.2
   Glyceraldehyde 3-phosphate + Sedoheptulose 7-phosphate <-> D-Erythrose 4-phosphate + D-Fructose 6-phosphate  (cytosol)
   Genes: WP_051542992.1

6. Sedoheptulose 1,7-bisphosphate D-glyceraldehyde-3-phosphate-lyase, EC 4.1.2.13
   Sedoheptulose 1,7-bisphosphate <-> Dihydroxyacetone phosphate + D-Erythrose 4-phosphate  (cytosol)

7. Transketolase, EC 2.2.1.1
   D-Erythrose 4-phosphate + D-Xylulose 5-phosphate <-> D-Fructose 6-phosphate + Glyceraldehyde 3-phosphate  (cytosol)
   Genes: WP_028488273.1

8. Transketolase, EC 2.2.1.1
   Alpha-D-Ribose 5-phosphate + D-Xylulose 5-phosphate <-> Glyceraldehyde 3-phosphate + Sedoheptulose 7-phosphate  (cytosol)
   Genes: WP_028488273.1

9. Phosphofructokinase (s7p), EC 2.7.1.11
   ATP + Sedoheptulose 7-phosphate -> ADP + H+ + Sedoheptulose 1,7-bisphosphate  (cytosol)
   Genes: WP_028489681.1

10. Phosphogluconate dehydrogenase, EC 1.1.1.44
   6-Phospho-D-gluconate + NADP+ -> CO2 + NADPH + D-Ribulose 5-phosphate  (cytosol)
   Genes: WP_028487482.1

11. Ribulose 5-phosphate 3-epimerase, EC 5.1.3.1
   D-Ribulose 5-phosphate <-> D-Xylulose 5-phosphate  (cytosol)
   Genes: WP_028487627.1

12. Ribose-5-phosphate isomerase, EC 5.3.1.6
   Alpha-D-Ribose 5-phosphate <-> D-Ribulose 5-phosphate  (cytosol)
   Genes: WP_028488341.1

13. Glucose 6 phosphate isomerase, EC 5.3.1.9
   D-Glucose 6-phosphate <-> Beta D glucose 6 phosphate  (cytosol)

14. Beta-D-Glucose-6-phosphate NADP+ 1-oxoreductase, EC 1.1.1.49
   NADP+ + Beta D glucose 6 phosphate -> 6-phospho-D-glucono-1,5-lactone + H+ + NADPH  (cytosol)
   Genes: WP_028487481.1 or WP_028488075.1

Subsystem: Pentose phosphate pathway